One subsystem of model_violacein_fad (27410/group-assignment-2021-group_1_vibrio_natriegens_2021), a genome-scale metabolic model of Vibrio natriegens NBRC 15636 = ATCC 14048 = DSM 759: 7 reactions and 12 genes.
The model file names no subsystems; reactions are grouped by the subsystem or pathway that their identifiers have in BiGG, VMH, KEGG or MetaCyc, so a group may be only a fragment of its pathway.

reaction | equation | compartment | EC | gene rule | PMID
Isocitrate lyase | Isocitrate -> Glyoxylate + Succinate | cytosol | 4.1.3.1 | WP_020333635.1 | -
Malate synthase | Acetyl-CoA + Glyoxylate + H2O -> Coenzyme A + H+ + L-Malate | cytosol | 2.3.3.9 | WP_014230918.1 or WP_014233551.1 | -
Malic enzyme (NAD) | L-Malate + Nicotinamide adenine dinucleotide -> CO2 + Nicotinamide adenine dinucleotide - reduced + Pyruvate | cytosol | 1.1.1.39 | WP_014231589.1 or WP_014233167.1 | -
Inorganic diphosphatase | H2O + Diphosphate -> H+ + 2 Phosphate | cytosol | 3.6.1.1 | WP_014230697.1 or WP_014230908.1 or WP_014231511.1 or WP_024372917.1 or WP_024372975.1 | -
Inorganic triphosphatase | H2O + Inorganic triphosphate -> H+ + Phosphate + Diphosphate | cytosol | 3.6.1.25 | WP_014230908.1 or WP_024372917.1 or WP_024372975.1 | -
Phosphoenolpyruvate carboxylase | CO2 + H2O + Phosphoenolpyruvate -> H+ + Oxaloacetate + Phosphate | cytosol | 4.1.1.31 | WP_014233161.1 | -
Phosphoenolpyruvate carboxykinase | ATP + Oxaloacetate -> ADP + CO2 + Phosphoenolpyruvate | cytosol | 4.1.1.49 | WP_014230529.1 | -

Genes: WP_020333635.1, WP_014230918.1, WP_014233551.1, WP_014231589.1, WP_014233167.1, WP_014230697.1, WP_014230908.1, WP_014231511.1, WP_024372917.1, WP_024372975.1, WP_014233161.1, WP_014230529.1

Subsystem: Anaplerotic Reactions